Malonyl-CoA biosynthesis in Polynucleobacter antarcticus

Class: Lipid metabolism. Proteins placed by automatic annotation (unreviewed entries).

Sub-pathway: malonyl-CoA from acetyl-CoA
Step 1 of 1: biotin carboxylase (EC 6.3.4.14). Genes: accC (DCO16_01085, A0A6M9PQQ9)
  N(6)-biotinyl-L-lysyl-[protein] + hydrogencarbonate + ATP = N(6)-carboxybiotinyl-L-lysyl-[protein] + ADP + phosphate + H(+) [RHEA:13501]
Step 1 of 1: acetyl-CoA carboxytransferase (EC 2.1.3.15). Genes: accA (DCO16_06365, A0A6M9PS73), accD (DCO16_05215, A0A6M9PSS8)
  N(6)-carboxybiotinyl-L-lysyl-[protein] + acetyl-CoA = N(6)-biotinyl-L-lysyl-[protein] + malonyl-CoA [RHEA:54728]

Not placed at a step:
Member: propionyl-CoA carboxylase (EC 6.4.1.3). Genes: accC (DCO16_05795, A0A6M9PV15)
  propanoyl-CoA + hydrogencarbonate + ATP = (S)-methylmalonyl-CoA + ADP + phosphate + H(+) [RHEA:23720]
